Pathway: Vitamin B6 metabolism - Methanotorris igneus
KEGG pathway mig00750
Organism: Methanotorris igneus (Prokaryotes > Archaea > Methanobacteriota > Methanotorris)
Projected from a reference pathway through KEGG orthologs, so not all of it need apply to this organism.
Only part of this genome's gene assignments is listed here.
Class: Metabolism > Metabolism of cofactors and vitamins

[Reactions]
O-Phospho-4-hydroxy-L-threonine => 4-Hydroxy-L-threonine. O-Phospho-4-hydroxy-L-threonine + H2O <=> 4-Hydroxy-L-threonine + Orthophosphate (R05086, EC 4.2.3.1). Catalysed by threonine synthase: Metig_0121.
